Organism: Taeniopygia guttata. Proteins placed by automatic annotation (unreviewed entries).

Other members. Genes: ACACB (H0ZA42), ACACA (H0ZD19)

Pathway: malonyl-CoA biosynthesis (lipid metabolism) in Taeniopygia guttata.
